Reactions with no subsystem in Zygosaccharomyces rouxii (part 10 of 18)
Subsystem of ecModel_batch_curated (Yeast-Species-GEMs, ec_Zygosaccharomyces_rouxii_GEM), a genome-scale metabolic model of Zygosaccharomyces rouxii. It holds 3297 reactions and 568 genes.

1594. alpha-D-Glucose 6-phosphate ketol-isomerase (No1)
   alpha-D-Glucose 6-phosphate + 1.4245e-07 prot_C5DZA6 => beta-D-Glucose 6-phosphate  (cytoplasm)
   Genes: ZYRO0G02794g [C5DZA6_ZYGRC]

1595. ATP:alpha-D-glucose 6-phosphotransferase (No1)
   ATP + alpha-D-Glucose + 4.9781e-06 prot_C5DS77 => ADP + H+ + alpha-D-Glucose 6-phosphate  (cytoplasm)
   Genes: C5DS77_ZYGRC

1596. ATP:D-glucosamine 6-phosphotransferase (No1)
   ATP + D-Glucosamine + 4.9781e-06 prot_C5DS77 => ADP + alpha-D-glucosamine 6-phosphate + H+  (cytoplasm)
   Genes: C5DS77_ZYGRC

1597. glucosamine-6-phosphate deaminase
   alpha-D-glucosamine 6-phosphate + H2O => ammonium + D-fructose 6-phosphate  (cytoplasm)

1598. D-tagatose 6-phosphate 4-epimerase (reversible)
   D-fructose 6-phosphate => D-tagatofuranose 6-phosphate  (cytoplasm)
   Note: NOTES: added after the Biolog update (PR #149); D-tagatose_C Source

1599. D-tagatose 6-phosphate 4-epimerase
   D-tagatofuranose 6-phosphate => D-fructose 6-phosphate  (cytoplasm)
   Note: NOTES: added after the Biolog update (PR #149); D-tagatose_C Source

1600. D-glucosamine 6-phosphate uniport (reversible)
   alpha-D-glucosamine 6-phosphate [cytoplasm] => alpha-D-glucosamine 6-phosphate [extracellular]

1601. D-glucosamine 6-phosphate uniport
   alpha-D-glucosamine 6-phosphate [extracellular] => alpha-D-glucosamine 6-phosphate [cytoplasm]

1602. ATP:D-fructose 6-phosphotransferase (No1)
   ATP + beta-D-Fructose + 4.9781e-06 prot_C5DS77 => ADP + H+ + beta-D-Fructose 6-phosphate  (cytoplasm)
   Genes: C5DS77_ZYGRC

1603. draw_prot_C5DS84
   116.281 prot_pool => prot_C5DS84  (cytoplasm)
   Genes: C5DS84_ZYGRC

1604. draw_prot_C5DSA6
   61.3602 prot_pool => prot_C5DSA6  (cytoplasm)
   Genes: C5DSA6_ZYGRC

1605. draw_prot_C5DSE1
   31.9419 prot_pool => prot_C5DSE1  (cytoplasm)
   Genes: C5DSE1_ZYGRC

1606. draw_prot_C5DSF8
   70.9935 prot_pool => prot_C5DSF8  (cytoplasm)
   Genes: C5DSF8_ZYGRC

1607. draw_prot_C5DSJ7
   85.2198 prot_pool => prot_C5DSJ7  (cytoplasm)
   Genes: C5DSJ7_ZYGRC

1608. draw_prot_C5DSK7
   18.219 prot_pool => prot_C5DSK7  (cytoplasm)
   Genes: C5DSK7_ZYGRC

1609. draw_prot_C5DSL5
   66.5775 prot_pool => prot_C5DSL5  (cytoplasm)
   Genes: C5DSL5_ZYGRC

1610. draw_prot_C5DSP9
   44.4913 prot_pool => prot_C5DSP9  (cytoplasm)
   Genes: C5DSP9_ZYGRC

1611. draw_prot_C5DSS7
   37.8232 prot_pool => prot_C5DSS7  (cytoplasm)
   Genes: C5DSS7_ZYGRC

1612. draw_prot_C5DSU2
   38.7009 prot_pool => prot_C5DSU2  (cytoplasm)
   Genes: C5DSU2_ZYGRC

1613. draw_prot_C5DSW5
   18.3379 prot_pool => prot_C5DSW5  (cytoplasm)
   Genes: C5DSW5_ZYGRC

1614. riboflavin synthase (No1)
   2-hydroxy-3-oxobutyl phosphate + 5-amino-6-(D-ribitylamino)uracil + 0.003655 prot_C5DSW5 => 6,7-dimethyl-8-(1-D-ribityl)lumazine + 2 H2O + phosphate  (cytoplasm)
   Genes: C5DSW5_ZYGRC

1615. draw_prot_C5DSX9
   18.8245 prot_pool => prot_C5DSX9  (cytoplasm)
   Genes: ZYRO0C03828g [C5DSX9_ZYGRC]

1616. draw_prot_C5DSZ3
   16.2436 prot_pool => prot_C5DSZ3  (cytoplasm)
   Genes: C5DSZ3_ZYGRC

1617. draw_prot_C5DSZ4
   41.8213 prot_pool => prot_C5DSZ4  (cytoplasm)
   Genes: C5DSZ4_ZYGRC

1618. draw_prot_C5DT03
   100.165 prot_pool => prot_C5DT03  (cytoplasm)
   Genes: C5DT03_ZYGRC

1619. draw_prot_C5DT09
   37.1393 prot_pool => prot_C5DT09  (cytoplasm)
   Genes: C5DT09_ZYGRC

1620. draw_prot_C5DT13
   38.3193 prot_pool => prot_C5DT13  (cytoplasm)
   Genes: COQ4 [COQ4_ZYGRC]

1621. draw_prot_C5DT19
   49.0712 prot_pool => prot_C5DT19  (cytoplasm)
   Genes: BNA5 [C5DT19_ZYGRC]

1622. draw_prot_C5DT23
   129.471 prot_pool => prot_C5DT23  (cytoplasm)
   Genes: ZYRO0C04818g [C5DT23_ZYGRC]

1623. draw_prot_C5DT32
   55.4 prot_pool => prot_C5DT32  (cytoplasm)
   Genes: C5DT32_ZYGRC

1624. draw_prot_C5DT59
   19.7402 prot_pool => prot_C5DT59  (cytoplasm)
   Genes: C5DT59_ZYGRC

1625. 3-hexaprenyl-4,5-dihydroxybenzoate hydroxylase (No1)
   pmet_r_0043 + 1.3643e-05 prot_C5DT59 => 3-hexaprenyl-4,5-dihydroxybenzoic acid  (cytoplasm)
   Genes: C5DT59_ZYGRC

1626. 3-hexaprenyl-4,5-dihydroxybenzoate transport
   3-hexaprenyl-4,5-dihydroxybenzoic acid [cytoplasm] => 3-hexaprenyl-4,5-dihydroxybenzoic acid [mitochondrion]

1627. 3-hexaprenyl-4,5-dihydroxybenzoate transport (reversible)
   3-hexaprenyl-4,5-dihydroxybenzoic acid [mitochondrion] => 3-hexaprenyl-4,5-dihydroxybenzoic acid [cytoplasm]

1628. draw_prot_C5DT71
   31.2228 prot_pool => prot_C5DT71  (cytoplasm)
   Genes: C5DT71_ZYGRC

1629. draw_prot_C5DT73
   55.4364 prot_pool => prot_C5DT73  (cytoplasm)
   Genes: C5DT73_ZYGRC

1630. draw_prot_C5DT74
   102.566 prot_pool => prot_C5DT74  (cytoplasm)
   Genes: C5DT74_ZYGRC

1631. draw_prot_C5DTA2
   25.29 prot_pool => prot_C5DTA2  (cytoplasm)
   Genes: C5DTA2_ZYGRC

1632. superoxide:superoxide oxidoreductase (No1)
   2 H+ [mitochondrion] + 2 superoxide [mitochondrion] + 2.7778e-09 prot_C5DTA2 [cytoplasm] => hydrogen peroxide [mitochondrion] + oxygen [mitochondrion]
   Genes: C5DTA2_ZYGRC

1633. superoxide:superoxide oxidoreductase (reversible) (No1)
   hydrogen peroxide [mitochondrion] + oxygen [mitochondrion] + 2.7778e-09 prot_C5DTA2 [cytoplasm] => 2 H+ [mitochondrion] + 2 superoxide [mitochondrion]
   Genes: C5DTA2_ZYGRC

1634. draw_prot_C5DTA5
   20.5602 prot_pool => prot_C5DTA5  (cytoplasm)
   Genes: C5DTA5_ZYGRC

1635. draw_prot_C5DTC0
   69.3246 prot_pool => prot_C5DTC0  (cytoplasm)
   Genes: C5DTC0_ZYGRC

1636. draw_prot_C5DTD9
   62.5382 prot_pool => prot_C5DTD9  (cytoplasm)
   Genes: C5DTD9_ZYGRC

1637. draw_prot_C5DTH2
   103.54 prot_pool => prot_C5DTH2  (cytoplasm)
   Genes: ZYRO0C08514g [C5DTH2_ZYGRC]

1638. draw_prot_C5DTI9
   50.7972 prot_pool => prot_C5DTI9  (cytoplasm)
   Genes: C5DTI9_ZYGRC

1639. draw_prot_C5DTJ2
   47.8174 prot_pool => prot_C5DTJ2  (cytoplasm)
   Genes: ZYRO0C08998g [C5DTJ2_ZYGRC]

1640. (S)-dihydroorotate:quinone oxidoreductase (No1)
   (S)-dihydroorotate [cytoplasm] + ubiquinone-6 [mitochondrion] + 3.23e-06 prot_C5DTJ2 [cytoplasm] => orotate [cytoplasm] + ubiquinol-6 [mitochondrion]
   Genes: ZYRO0C08998g [C5DTJ2_ZYGRC]

1641. (S)-dihydroorotate:quinone oxidoreductase (reversible) (No1)
   orotate [cytoplasm] + ubiquinol-6 [mitochondrion] + 0.00012626 prot_C5DTJ2 [cytoplasm] => (S)-dihydroorotate [cytoplasm] + ubiquinone-6 [mitochondrion]
   Genes: ZYRO0C08998g [C5DTJ2_ZYGRC]

1642. draw_prot_C5DTM8
   118.167 prot_pool => prot_C5DTM8  (cytoplasm)
   Genes: C5DTM8_ZYGRC

1643. draw_prot_C5DTN7
   118.576 prot_pool => prot_C5DTN7  (cytoplasm)
   Genes: C5DTN7_ZYGRC

1644. draw_prot_C5DTR7
   70.2724 prot_pool => prot_C5DTR7  (cytoplasm)
   Genes: C5DTR7_ZYGRC

1645. draw_prot_C5DTR9
   32.8763 prot_pool => prot_C5DTR9  (cytoplasm)
   Genes: C5DTR9_ZYGRC

1646. draw_prot_C5DTS1
   28.0035 prot_pool => prot_C5DTS1  (cytoplasm)
   Genes: C5DTS1_ZYGRC

1647. draw_prot_C5DTZ5
   24.7668 prot_pool => prot_C5DTZ5  (cytoplasm)
   Genes: C5DTZ5_ZYGRC

1648. draw_prot_C5DTZ6
   36.6245 prot_pool => prot_C5DTZ6  (cytoplasm)
   Genes: ZYRO0C12562g [C5DTZ6_ZYGRC]

1649. draw_prot_C5DU12
   45.7305 prot_pool => prot_C5DU12  (cytoplasm)
   Genes: MTNA_ZYGRC

1650. 5-methylthioribose-1-phosphate isomerase (No1)
   S-methyl-5-thio-alpha-D-ribose 1-phosphate + 1.6633e-08 prot_C5DU12 => S-methyl-5-thio-D-ribulose 1-phosphate  (cytoplasm)
   Genes: MTNA_ZYGRC

1651. 5-methylthio-5-deoxy-D-ribulose 1-phosphate dehydratase (No1)
   S-methyl-5-thio-D-ribulose 1-phosphate + 1.1111e-05 prot_C5E0B8 => 5-(methylsulfanyl)-2,3-dioxopentyl phosphate + H2O  (cytoplasm)
   Genes: BNA1 [C5E0B8_ZYGRC]

1652. 5-methylthioribose-1-phosphate isomerase (reversible) (No1)
   S-methyl-5-thio-D-ribulose 1-phosphate + 1.6633e-08 prot_C5DU12 => S-methyl-5-thio-alpha-D-ribose 1-phosphate  (cytoplasm)
   Genes: MTNA_ZYGRC

1653. draw_prot_C5DUC5
   72.5449 prot_pool => prot_C5DUC5  (cytoplasm)
   Genes: TAH18 [C5DUC5_ZYGRC]

1654. draw_prot_C5DUD5
   160.418 prot_pool => prot_C5DUD5  (cytoplasm)
   Genes: C5DUD5_ZYGRC

1655. draw_prot_C5DUE5
   32.1789 prot_pool => prot_C5DUE5  (cytoplasm)
   Genes: C5DUE5_ZYGRC

1656. draw_prot_C5DUI1
   55.2213 prot_pool => prot_C5DUI1  (cytoplasm)
   Genes: C5DUI1_ZYGRC

1657. draw_prot_C5DUL9
   40.1757 prot_pool => prot_C5DUL9  (cytoplasm)
   Genes: ZYRO0C17842g [C5DUL9_ZYGRC]

1658. draw_prot_C5DUM1
   36.3164 prot_pool => prot_C5DUM1  (cytoplasm)
   Genes: RBK1 [C5DUM1_ZYGRC]

1659. draw_prot_C5DUM4
   85.8294 prot_pool => prot_C5DUM4  (cytoplasm)
   Genes: C5DUM4_ZYGRC

1660. draw_prot_C5DUP9
   34.9774 prot_pool => prot_C5DUP9  (cytoplasm)
   Genes: C5DUP9_ZYGRC

1661. draw_prot_C5DUQ5
   34.6503 prot_pool => prot_C5DUQ5  (cytoplasm)
   Genes: ZYRO0D00528g [C5DUQ5_ZYGRC]

1662. draw_prot_C5DUQ8
   41.187 prot_pool => prot_C5DUQ8  (cytoplasm)
   Genes: C5DUQ8_ZYGRC

1663. draw_prot_C5DUS4
   29.8425 prot_pool => prot_C5DUS4  (cytoplasm)
   Genes: C5DUS4_ZYGRC

1664. draw_prot_C5DUV7
   53.8959 prot_pool => prot_C5DUV7  (cytoplasm)
   Genes: C5DUV7_ZYGRC

1665. draw_prot_C5DUV8
   30.5638 prot_pool => prot_C5DUV8  (cytoplasm)
   Genes: C5DUV8_ZYGRC

1666. draw_prot_C5DUZ9
   22.8724 prot_pool => prot_C5DUZ9  (cytoplasm)
   Genes: C5DUZ9_ZYGRC

1667. bicarbonate formation (No1)
   CO2 + H2O + 1.382e-10 prot_C5DUZ9 => bicarbonate + H+  (cytoplasm)
   Genes: C5DUZ9_ZYGRC

1668. draw_prot_C5DV06
   19.3388 prot_pool => prot_C5DV06  (cytoplasm)
   Genes: C5DV06_ZYGRC

1669. draw_prot_C5DV34
   25.7856 prot_pool => prot_C5DV34  (cytoplasm)
   Genes: C5DV34_ZYGRC

1670. draw_prot_C5DV71
   106.787 prot_pool => prot_C5DV71  (cytoplasm)
   Genes: ALA1 [C5DV71_ZYGRC]

1671. draw_prot_C5DV84
   62.2436 prot_pool => prot_C5DV84  (cytoplasm)
   Genes: C5DV84_ZYGRC

1672. draw_prot_C5DV90
   31.2425 prot_pool => prot_C5DV90  (cytoplasm)
   Genes: C5DV90_ZYGRC

1673. Cytochrome c apocytochrome-c-lyase (No1)
   pmet_r_4152 [mitochondrion] + 4.1459e-08 prot_C5DV90 [cytoplasm] => ferroheme b [mitochondrion] + Apocytochrome c [mitochondrion]
   Genes: C5DV90_ZYGRC

1674. Cytochrome c apocytochrome-c-lyase (reversible) (arm)
   ferroheme b + Apocytochrome c => pmet_r_4152_REV  (mitochondrion)
   Genes: C5DV90_ZYGRC or C5E3W6_ZYGRC

1675. Cytochrome c apocytochrome-c-lyase (reversible) (No1)
   4.1459e-08 prot_C5DV90 [cytoplasm] + pmet_r_4152_REV [mitochondrion] => Cytochrome c [mitochondrion]
   Genes: C5DV90_ZYGRC

1676. Cytochrome c apocytochrome-c-lyase (arm)
   Cytochrome c => pmet_r_4152  (mitochondrion)
   Genes: C5DV90_ZYGRC or C5E3W6_ZYGRC

1677. Cytochrome c apocytochrome-c-lyase (No2)
   pmet_r_4152 [mitochondrion] + 4.1459e-08 prot_C5E3W6 [cytoplasm] => ferroheme b [mitochondrion] + Apocytochrome c [mitochondrion]
   Genes: C5E3W6_ZYGRC

1678. Cytochrome c apocytochrome-c-lyase (reversible) (No2)
   4.1459e-08 prot_C5E3W6 [cytoplasm] + pmet_r_4152_REV [mitochondrion] => Cytochrome c [mitochondrion]
   Genes: C5E3W6_ZYGRC

1679. draw_prot_C5DVA2
   58.7245 prot_pool => prot_C5DVA2  (cytoplasm)
   Genes: C5DVA2_ZYGRC

1680. draw_prot_C5DVA6
   151.598 prot_pool => prot_C5DVA6  (cytoplasm)
   Genes: C5DVA6_ZYGRC

1681. draw_prot_C5DVB6
   55.0453 prot_pool => prot_C5DVB6  (cytoplasm)
   Genes: C5DVB6_ZYGRC

1682. draw_prot_C5DVF3
   18.6529 prot_pool => prot_C5DVF3  (cytoplasm)
   Genes: C5DVF3_ZYGRC

1683. draw_prot_C5DVG6
   175.151 prot_pool => prot_C5DVG6  (cytoplasm)
   Genes: ARO1 [ARO1_ZYGRC]

1684. draw_prot_C5DVJ1
   56.9471 prot_pool => prot_C5DVJ1  (cytoplasm)
   Genes: C5DVJ1_ZYGRC

1685. draw_prot_C5DVK3
   50.9616 prot_pool => prot_C5DVK3  (cytoplasm)
   Genes: HER2 [C5DVK3_ZYGRC]

1686. draw_prot_C5DVM4
   53.6226 prot_pool => prot_C5DVM4  (cytoplasm)
   Genes: ZYRO0D07876g [C5DVM4_ZYGRC]

1687. draw_prot_C5DVN6
   41.8906 prot_pool => prot_C5DVN6  (cytoplasm)
   Genes: C5DVN6_ZYGRC

1688. draw_prot_C5DVP0
   64.2877 prot_pool => prot_C5DVP0  (cytoplasm)
   Genes: C5DVP0_ZYGRC

1689. draw_prot_C5DVP4
   56.7884 prot_pool => prot_C5DVP4  (cytoplasm)
   Genes: C5DVP4_ZYGRC

1690. draw_prot_C5DVS4
   54.8836 prot_pool => prot_C5DVS4  (cytoplasm)
   Genes: C5DVS4_ZYGRC

1691. draw_prot_C5DVS6
   39.6664 prot_pool => prot_C5DVS6  (cytoplasm)
   Genes: C5DVS6_ZYGRC

1692. draw_prot_C5DVS9
   104.733 prot_pool => prot_C5DVS9  (cytoplasm)
   Genes: C5DVS9_ZYGRC

1693. draw_prot_C5DVU6
   47.339 prot_pool => prot_C5DVU6  (cytoplasm)
   Genes: C5DVU6_ZYGRC

1694. draw_prot_C5DVX4
   83.8124 prot_pool => prot_C5DVX4  (cytoplasm)
   Genes: C5DVX4_ZYGRC

1695. draw_prot_C5DVZ5
   9.7068 prot_pool => prot_C5DVZ5  (cytoplasm)
   Genes: C5DVZ5_ZYGRC

1696. draw_prot_C5DVZ9
   80.6629 prot_pool => prot_C5DVZ9  (cytoplasm)
   Genes: C5DVZ9_ZYGRC

1697. draw_prot_C5DW24
   34.6516 prot_pool => prot_C5DW24  (cytoplasm)
   Genes: C5DW24_ZYGRC

1698. draw_prot_C5DW25
   35.5051 prot_pool => prot_C5DW25  (cytoplasm)
   Genes: C5DW25_ZYGRC

1699. draw_prot_C5DW33
   56.7617 prot_pool => prot_C5DW33  (cytoplasm)
   Genes: C5DW33_ZYGRC

1700. draw_prot_C5DW38
   37.2071 prot_pool => prot_C5DW38  (cytoplasm)
   Genes: C5DW38_ZYGRC

1701. draw_prot_C5DW49
   50.4939 prot_pool => prot_C5DW49  (cytoplasm)
   Genes: C5DW49_ZYGRC

1702. draw_prot_C5DW78
   42.9497 prot_pool => prot_C5DW78  (cytoplasm)
   Genes: C5DW78_ZYGRC

1703. draw_prot_C5DW98
   16.6662 prot_pool => prot_C5DW98  (cytoplasm)
   Genes: C5DW98_ZYGRC

1704. draw_prot_C5DWA5
   66.1328 prot_pool => prot_C5DWA5  (cytoplasm)
   Genes: C5DWA5_ZYGRC

1705. draw_prot_C5DWC1
   73.5038 prot_pool => prot_C5DWC1  (cytoplasm)
   Genes: C5DWC1_ZYGRC

1706. Triphosphate phosphohydrolase (No2)
   1.8057e-09 prot_C5DWC1 + pmet_r_4403 => diphosphate + phosphate  (cytoplasm)
   Genes: C5DWC1_ZYGRC

1707. draw_prot_C5DWE7
   70.5195 prot_pool => prot_C5DWE7  (cytoplasm)
   Genes: C5DWE7_ZYGRC

1708. draw_prot_C5DWE8
   44.2058 prot_pool => prot_C5DWE8  (cytoplasm)
   Genes: C5DWE8_ZYGRC

1709. draw_prot_C5DWG0
   29.6873 prot_pool => prot_C5DWG0  (cytoplasm)
   Genes: C5DWG0_ZYGRC

1710. draw_prot_C5DWG5
   43.1256 prot_pool => prot_C5DWG5  (cytoplasm)
   Genes: C5DWG5_ZYGRC

1711. draw_prot_C5DWH3
   13.2607 prot_pool => prot_C5DWH3  (cytoplasm)
   Genes: C5DWH3_ZYGRC

1712. draw_prot_C5DWI8
   60.6628 prot_pool => prot_C5DWI8  (cytoplasm)
   Genes: C5DWI8_ZYGRC

1713. draw_prot_C5DWL1
   15.4298 prot_pool => prot_C5DWL1  (cytoplasm)
   Genes: C5DWL1_ZYGRC

1714. draw_prot_C5DWL4
   28.6653 prot_pool => prot_C5DWL4  (cytoplasm)
   Genes: C5DWL4_ZYGRC

1715. draw_prot_C5DWP9
   30.7893 prot_pool => prot_C5DWP9  (cytoplasm)
   Genes: C5DWP9_ZYGRC

1716. draw_prot_C5DWQ0
   56.6605 prot_pool => prot_C5DWQ0  (cytoplasm)
   Genes: C5DWQ0_ZYGRC

1717. draw_prot_C5DWQ8
   128.212 prot_pool => prot_C5DWQ8  (cytoplasm)
   Genes: C5DWQ8_ZYGRC

1718. draw_prot_C5DWR5
   35.7145 prot_pool => prot_C5DWR5  (cytoplasm)
   Genes: C5DWR5_ZYGRC

1719. draw_prot_C5DWS5
   13.6127 prot_pool => prot_C5DWS5  (cytoplasm)
   Genes: C5DWS5_ZYGRC

1720. draw_prot_C5DWS7
   40.157 prot_pool => prot_C5DWS7  (cytoplasm)
   Genes: COQ2 [C5DWS7_ZYGRC]

1721. draw_prot_C5DWS8
   44.2658 prot_pool => prot_C5DWS8  (cytoplasm)
   Genes: C5DWS8_ZYGRC

1722. draw_prot_C5DWX3
   94.3619 prot_pool => prot_C5DWX3  (cytoplasm)
   Genes: C5DWX3_ZYGRC

1723. draw_prot_C5DWY0
   60.3105 prot_pool => prot_C5DWY0  (cytoplasm)
   Genes: C5DWY0_ZYGRC

1724. draw_prot_C5DWY9
   17.0454 prot_pool => prot_C5DWY9  (cytoplasm)
   Genes: C5DWY9_ZYGRC

1725. draw_prot_C5DX08
   55.3132 prot_pool => prot_C5DX08  (cytoplasm)
   Genes: C5DX08_ZYGRC

1726. 3-Hydroxy-2-methylpropanoyl-CoA hydrolase (No1)
   H2O [mitochondrion] + 3-hydroxy-2-methylpropanoyl-CoA [mitochondrion] + 1.0443e-06 prot_C5DX08 [cytoplasm] => CoA [mitochondrion] + H+ [mitochondrion] + 3-hydroxy-2-methylpropanoate [mitochondrion]
   Genes: C5DX08_ZYGRC

1727. 3-Hydroxy-2-methylpropanoyl-CoA hydrolase (reversible) (No1)
   CoA [mitochondrion] + H+ [mitochondrion] + 3-hydroxy-2-methylpropanoate [mitochondrion] + 1.0443e-06 prot_C5DX08 [cytoplasm] => H2O [mitochondrion] + 3-hydroxy-2-methylpropanoyl-CoA [mitochondrion]
   Genes: C5DX08_ZYGRC

1728. draw_prot_C5DX11
   41.2557 prot_pool => prot_C5DX11  (cytoplasm)
   Genes: C5DX11_ZYGRC

1729. draw_prot_C5DX24
   11.1938 prot_pool => prot_C5DX24  (cytoplasm)
   Genes: ZYRO0F01650g [C5DX24_ZYGRC]

1730. draw_prot_C5DX29
   125.41 prot_pool => prot_C5DX29  (cytoplasm)
   Genes: PSD2 [C5DX29_ZYGRC]

1731. draw_prot_C5DX58
   29.1976 prot_pool => prot_C5DX58  (cytoplasm)
   Genes: C5DX58_ZYGRC

1732. draw_prot_C5DX90
   52.1358 prot_pool => prot_C5DX90  (cytoplasm)
   Genes: C5DX90_ZYGRC

1733. draw_prot_C5DX91
   94.6857 prot_pool => prot_C5DX91  (cytoplasm)
   Genes: C5DX91_ZYGRC

1734. draw_prot_C5DXA8
   53.4106 prot_pool => prot_C5DXA8  (cytoplasm)
   Genes: C5DXA8_ZYGRC

1735. draw_prot_C5DXB0
   16.8731 prot_pool => prot_C5DXB0  (cytoplasm)
   Genes: C5DXB0_ZYGRC

1736. draw_prot_C5DXH5
   104.592 prot_pool => prot_C5DXH5  (cytoplasm)
   Genes: C5DXH5_ZYGRC

1737. Manganese-transporting ATPase 1 (EC 3.6.3.-) (No1)
   ATP [cytoplasm] + H2O [cytoplasm] + Mn(2+) [cytoplasm] + 3.9683e-06 prot_C5DXH5 [cytoplasm] => ADP [cytoplasm] + H+ [cytoplasm] + phosphate [cytoplasm] + Mn(2+) [endoplasmic reticulum]
   Genes: C5DXH5_ZYGRC

1738. Manganese-transporting ATPase 1 (EC 3.6.3.-) (reversible) (No1)
   ADP [cytoplasm] + H+ [cytoplasm] + phosphate [cytoplasm] + Mn(2+) [endoplasmic reticulum] + 8.1699e-06 prot_C5DXH5 [cytoplasm] => ATP [cytoplasm] + H2O [cytoplasm] + Mn(2+) [cytoplasm]
   Genes: C5DXH5_ZYGRC

1739. Mn(2+) transport (reversible)
   H+ [cytoplasm] + Mn(2+) [cytoplasm] => H+ [extracellular] + Mn(2+) [extracellular]
   Genes: C5DZ15_ZYGRC or Zygosaccharomyces_rouxii@Seq_2389 or ZYRO0G12342g [C5E0F7_ZYGRC] or ZYRO0D17952g [C5DWV7_ZYGRC] or C5DV44_ZYGRC
   Note: NOTES:added for BiomassUpdate (PR #174)

1740. Mn(2+) transport
   H+ [extracellular] + Mn(2+) [extracellular] => H+ [cytoplasm] + Mn(2+) [cytoplasm]
   Genes: C5DZ15_ZYGRC or Zygosaccharomyces_rouxii@Seq_2389 or ZYRO0G12342g [C5E0F7_ZYGRC] or ZYRO0D17952g [C5DWV7_ZYGRC] or C5DV44_ZYGRC
   Note: NOTES:added for BiomassUpdate (PR #174)

1741. draw_prot_C5DXI1
   12.2028 prot_pool => prot_C5DXI1  (cytoplasm)
   Genes: C5DXI1_ZYGRC

1742. draw_prot_C5DXJ2
   53.851 prot_pool => prot_C5DXJ2  (cytoplasm)
   Genes: C5DXJ2_ZYGRC

1743. draw_prot_C5DXM2
   48.8657 prot_pool => prot_C5DXM2  (cytoplasm)
   Genes: C5DXM2_ZYGRC

1744. draw_prot_C5DXR5
   54.4706 prot_pool => prot_C5DXR5  (cytoplasm)
   Genes: C5DXR5_ZYGRC

1745. draw_prot_C5DXX0
   57.5188 prot_pool => prot_C5DXX0  (cytoplasm)
   Genes: C5DXX0_ZYGRC

1746. draw_prot_C5DXZ2
   16.2216 prot_pool => prot_C5DXZ2  (cytoplasm)
   Genes: C5DXZ2_ZYGRC

1747. draw_prot_C5DXZ7
   39.9584 prot_pool => prot_C5DXZ7  (cytoplasm)
   Genes: C5DXZ7_ZYGRC

1748. draw_prot_C5DY09
   46.1655 prot_pool => prot_C5DY09  (cytoplasm)
   Genes: C5DY09_ZYGRC

1749. draw_prot_C5DY60
   48.3411 prot_pool => prot_C5DY60  (cytoplasm)
   Genes: C5DY60_ZYGRC

1750. draw_prot_C5DY65
   32.364 prot_pool => prot_C5DY65  (cytoplasm)
   Genes: C5DY65_ZYGRC

1751. draw_prot_C5DY71
   43.5295 prot_pool => prot_C5DY71  (cytoplasm)
   Genes: LIPA_ZYGRC

1752. draw_prot_C5DY80
   98.9953 prot_pool => prot_C5DY80  (cytoplasm)
   Genes: ZYRO0F10956g [C5DY80_ZYGRC]

1753. draw_prot_C5DYA3
   33.2043 prot_pool => prot_C5DYA3  (cytoplasm)
   Genes: C5DYA3_ZYGRC

1754. draw_prot_C5DYB2
   22.963 prot_pool => prot_C5DYB2  (cytoplasm)
   Genes: C5DYB2_ZYGRC

1755. draw_prot_C5DYB4
   40.1362 prot_pool => prot_C5DYB4  (cytoplasm)
   Genes: C5DYB4_ZYGRC

1756. draw_prot_C5DYB5
   28.6514 prot_pool => prot_C5DYB5  (cytoplasm)
   Genes: C5DYB5_ZYGRC

1757. draw_prot_C5DYC0
   50.2469 prot_pool => prot_C5DYC0  (cytoplasm)
   Genes: C5DYC0_ZYGRC

1758. draw_prot_C5DYC7
   48.4931 prot_pool => prot_C5DYC7  (cytoplasm)
   Genes: C5DYC7_ZYGRC

1759. draw_prot_C5DYG3
   45.9711 prot_pool => prot_C5DYG3  (cytoplasm)
   Genes: C5DYG3_ZYGRC

1760. draw_prot_C5DYG4
   66.33 prot_pool => prot_C5DYG4  (cytoplasm)
   Genes: C5DYG4_ZYGRC

1761. draw_prot_C5DYH2
   52.8205 prot_pool => prot_C5DYH2  (cytoplasm)
   Genes: BNA4 [C5DYH2_ZYGRC]

1762. draw_prot_C5DYH5
   59.2472 prot_pool => prot_C5DYH5  (cytoplasm)
   Genes: C5DYH5_ZYGRC

1763. draw_prot_C5DYH6
   130.537 prot_pool => prot_C5DYH6  (cytoplasm)
   Genes: C5DYH6_ZYGRC

1764. draw_prot_C5DYJ3
   185.819 prot_pool => prot_C5DYJ3  (cytoplasm)
   Genes: C5DYJ3_ZYGRC

1765. draw_prot_C5DYJ8
   46.138 prot_pool => prot_C5DYJ8  (cytoplasm)
   Genes: C5DYJ8_ZYGRC

1766. draw_prot_C5DYL4
   52.6668 prot_pool => prot_C5DYL4  (cytoplasm)
   Genes: C5DYL4_ZYGRC

1767. draw_prot_C5DYN3
   74.0761 prot_pool => prot_C5DYN3  (cytoplasm)
   Genes: C5DYN3_ZYGRC

1768. draw_prot_C5DYN8
   37.3158 prot_pool => prot_C5DYN8  (cytoplasm)
   Genes: C5DYN8_ZYGRC

1769. draw_prot_C5DYP1
   53.303 prot_pool => prot_C5DYP1  (cytoplasm)
   Genes: C5DYP1_ZYGRC

1770. draw_prot_C5DYP9
   51.3343 prot_pool => prot_C5DYP9  (cytoplasm)
   Genes: C5DYP9_ZYGRC

1771. draw_prot_C5DYR5
   33.875 prot_pool => prot_C5DYR5  (cytoplasm)
   Genes: C5DYR5_ZYGRC

1772. 4-nitrophenyl phosphate phosphohydrolase (No1)
   H2O + 4-nitrophenyl phosphate + 2.572e-06 prot_C5DYR5 => H+ + phosphate + 4-nitrophenol  (cytoplasm)
   Genes: C5DYR5_ZYGRC

1773. 4-nitrophenyl phosphate phosphohydrolase (reversible) (No1)
   H+ + phosphate + 4-nitrophenol + 2.572e-06 prot_C5DYR5 => H2O + 4-nitrophenyl phosphate  (cytoplasm)
   Genes: C5DYR5_ZYGRC

1774. draw_prot_C5DYR6
   64.7418 prot_pool => prot_C5DYR6  (cytoplasm)
   Genes: C5DYR6_ZYGRC

1775. draw_prot_C5DYR7
   48.6691 prot_pool => prot_C5DYR7  (cytoplasm)
   Genes: PURA_ZYGRC

1776. draw_prot_C5DYS0
   53.8292 prot_pool => prot_C5DYS0  (cytoplasm)
   Genes: C5DYS0_ZYGRC

1777. draw_prot_C5DYT8
   58.2547 prot_pool => prot_C5DYT8  (cytoplasm)
   Genes: C5DYT8_ZYGRC

1778. draw_prot_C5DYW1
   53.0225 prot_pool => prot_C5DYW1  (cytoplasm)
   Genes: COQ6 [C5DYW1_ZYGRC]

1779. draw_prot_C5DYZ7
   137.439 prot_pool => prot_C5DYZ7  (cytoplasm)
   Genes: C5DYZ7_ZYGRC

1780. draw_prot_C5DZ08
   41.8712 prot_pool => prot_C5DZ08  (cytoplasm)
   Genes: C5DZ08_ZYGRC

1781. draw_prot_C5DZ28
   15.4917 prot_pool => prot_C5DZ28  (cytoplasm)
   Genes: C5DZ28_ZYGRC

1782. draw_prot_C5DZ34
   55.5055 prot_pool => prot_C5DZ34  (cytoplasm)
   Genes: ZYRO0F17864g [C5DZ34_ZYGRC]

1783. ATP:D-glucose 6-phosphotransferase (No1)
   ATP + D-glucose + 4.9781e-06 prot_C5DZ34 => ADP + D-glucose 6-phosphate  (cytoplasm)
   Genes: ZYRO0F17864g [C5DZ34_ZYGRC]

1784. D-glucose 6-phosphate transport (reversible)
   D-glucose 6-phosphate [cytoplasm] => D-glucose 6-phosphate [extracellular]
   Note: NOTES: added after the Biolog update (PR #149); bigg:EX_g6p_e;D-glucose 6-phosphate_P Source

1785. D-glucose 6-phosphate transport
   D-glucose 6-phosphate [extracellular] => D-glucose 6-phosphate [cytoplasm]
   Note: NOTES: added after the Biolog update (PR #149); bigg:EX_g6p_e;D-glucose 6-phosphate_P Source

1786. draw_prot_C5DZ51
   14.7348 prot_pool => prot_C5DZ51  (cytoplasm)
   Genes: C5DZ51_ZYGRC

1787. draw_prot_C5DZ53
   47.9162 prot_pool => prot_C5DZ53  (cytoplasm)
   Genes: C5DZ53_ZYGRC

1788. draw_prot_C5DZ83
   24.8776 prot_pool => prot_C5DZ83  (cytoplasm)
   Genes: C5DZ83_ZYGRC

1789. draw_prot_C5DZA1
   40.009 prot_pool => prot_C5DZA1  (cytoplasm)
   Genes: C5DZA1_ZYGRC

1790. 2-isopropylmalate transport (No1)
   2-isopropylmalate [cytoplasm] + 8.4175e-05 prot_C5DZA1 [cytoplasm] => 2-isopropylmalate [mitochondrion]
   Genes: C5DZA1_ZYGRC

1791. 2-isopropylmalate transport (reversible) (No1)
   2-isopropylmalate [mitochondrion] + 8.4175e-05 prot_C5DZA1 [cytoplasm] => 2-isopropylmalate [cytoplasm]
   Genes: C5DZA1_ZYGRC

1792. 2-isopropylmalate transport
   2-isopropylmalate [cytoplasm] => 2-isopropylmalate [extracellular]

1793. 2-isopropylmalate transport (reversible)
   2-isopropylmalate [extracellular] => 2-isopropylmalate [cytoplasm]

1794. draw_prot_C5DZA6
   33.4865 prot_pool => prot_C5DZA6  (cytoplasm)
   Genes: ZYRO0G02794g [C5DZA6_ZYGRC]

1795. draw_prot_C5DZC7
   49.8305 prot_pool => prot_C5DZC7  (cytoplasm)
   Genes: C5DZC7_ZYGRC

1796. draw_prot_C5DZD3
   39.5751 prot_pool => prot_C5DZD3  (cytoplasm)
   Genes: ZYRO0G03410g [C5DZD3_ZYGRC]

1797. draw_prot_C5DZJ4
   55.7765 prot_pool => prot_C5DZJ4  (cytoplasm)
   Genes: PSD1 [C5DZJ4_ZYGRC]

1798. draw_prot_C5DZL2
   57.0708 prot_pool => prot_C5DZL2  (cytoplasm)
   Genes: C5DZL2_ZYGRC

1799. draw_prot_C5DZL4
   39.9329 prot_pool => prot_C5DZL4  (cytoplasm)
   Genes: AAH1 [C5DZL4_ZYGRC]

1800. draw_prot_C5DZQ8
   116.519 prot_pool => prot_C5DZQ8  (cytoplasm)
   Genes: C5DZQ8_ZYGRC

1801. draw_prot_C5DZT0
   61.5994 prot_pool => prot_C5DZT0  (cytoplasm)
   Genes: C5DZT0_ZYGRC

1802. draw_prot_C5DZT6
   37.5528 prot_pool => prot_C5DZT6  (cytoplasm)
   Genes: C5DZT6_ZYGRC

1803. draw_prot_C5DZT7
   55.2012 prot_pool => prot_C5DZT7  (cytoplasm)
   Genes: C5DZT7_ZYGRC

1804. draw_prot_C5DZU3
   96.8449 prot_pool => prot_C5DZU3  (cytoplasm)
   Genes: CHO2 [CHO2_ZYGRC]

1805. draw_prot_C5DZW6
   29.9505 prot_pool => prot_C5DZW6  (cytoplasm)
   Genes: C5DZW6_ZYGRC

1806. draw_prot_C5E016
   55.7834 prot_pool => prot_C5E016  (cytoplasm)
   Genes: ZYRO0G08932g [C5E016_ZYGRC]

1807. draw_prot_C5E037
   34.5238 prot_pool => prot_C5E037  (cytoplasm)
   Genes: ZYRO0G09482g [C5E037_ZYGRC]

1808. urate:oxygen oxidoreductase (No1)
   H2O + oxygen + urate + 1.5347e-05 prot_C5E037 => hydrogen peroxide + 5-hydroxyisourate  (cytoplasm)
   Genes: ZYRO0G09482g [C5E037_ZYGRC]

1809. draw_prot_C5E048
   76.8596 prot_pool => prot_C5E048  (cytoplasm)
   Genes: C5E048_ZYGRC

1810. draw_prot_C5E063
   85.5646 prot_pool => prot_C5E063  (cytoplasm)
   Genes: C5E063_ZYGRC

1811. draw_prot_C5E075
   124.519 prot_pool => prot_C5E075  (cytoplasm)
   Genes: C5E075_ZYGRC

1812. Calcium-transporting ATPase 2 (EC 3.6.3.8) (Vacuolar Ca(2+)-ATPase) (No1)
   H2O [vacuole] + Ca(2+) [cytoplasm] + ATP [vacuole] + 7.8468e-07 prot_C5E075 [cytoplasm] => H+ [vacuole] + phosphate [vacuole] + Ca(2+) [vacuole] + ADP [vacuole]
   Genes: C5E075_ZYGRC

1813. draw_prot_C5E0B8
   20.0615 prot_pool => prot_C5E0B8  (cytoplasm)
   Genes: BNA1 [C5E0B8_ZYGRC]

1814. draw_prot_C5E0D1
   35.0513 prot_pool => prot_C5E0D1  (cytoplasm)
   Genes: THI4 [C5E0D1_ZYGRC]

1815. draw_prot_C5E0D6
   45.8925 prot_pool => prot_C5E0D6  (cytoplasm)
   Genes: C5E0D6_ZYGRC

1816. draw_prot_C5E0E3
   57.0736 prot_pool => prot_C5E0E3  (cytoplasm)
   Genes: MET3 [C5E0E3_ZYGRC]

1817. draw_prot_C5E0E4
   35.616 prot_pool => prot_C5E0E4  (cytoplasm)
   Genes: C5E0E4_ZYGRC

1818. draw_prot_C5E0G0
   26.743 prot_pool => prot_C5E0G0  (cytoplasm)
   Genes: C5E0G0_ZYGRC

1819. draw_prot_C5E0G1
   27.8129 prot_pool => prot_C5E0G1  (cytoplasm)
   Genes: ALG14 [C5E0G1_ZYGRC]

1820. draw_prot_C5E0G5
   41.7729 prot_pool => prot_C5E0G5  (cytoplasm)
   Genes: C5E0G5_ZYGRC

1821. draw_prot_C5E0K5
   120.499 prot_pool => prot_C5E0K5  (cytoplasm)
   Genes: C5E0K5_ZYGRC

1822. draw_prot_C5E0M1
   45.068 prot_pool => prot_C5E0M1  (cytoplasm)
   Genes: C5E0M1_ZYGRC

1823. ceramide-1 hydroxylase (24C) (No1)
   ceramide-1 (C24) [endoplasmic reticulum] + H+ [endoplasmic reticulum] + NADPH [endoplasmic reticulum] + oxygen [endoplasmic reticulum] + 3.0864e-07 prot_C5E0M1 [cytoplasm] => ceramide-2' (C24) [endoplasmic reticulum] + H2O [endoplasmic reticulum] + NADP(+) [endoplasmic reticulum]
   Genes: C5E0M1_ZYGRC

1824. ceramide-2' (sphinganine:n-C24:0OH) transport
   ceramide-2' (C24) [endoplasmic reticulum] => ceramide-2' (C24) [Golgi]

1825. ceramide-2' (C24) [Golgi] SLIME rxn
   ceramide-2' (C24) [Golgi] => 0.668141 ceramide backbone [Golgi] + 0.284483 C18:0 chain [cytoplasm] + 0.368644 C24:0 chain [cytoplasm]
   Note: NOTES: pseudo-reaction part of the SLIMEr formalism (PR #112); units in mg/gDWh

1826. ceramide transport
   ceramide backbone [Golgi] => ceramide backbone [cytoplasm]
   Note: NOTES: pseudo-reaction part of the SLIMEr formalism (PR #112); units in mg/gDWh

1827. ceramide-2' (sphinganine:n-C24:0OH) transport (reversible)
   ceramide-2' (C24) [Golgi] => ceramide-2' (C24) [endoplasmic reticulum]

1828. ceramide-1 hydroxylase (26C) (No1)
   ceramide-1 (C26) [endoplasmic reticulum] + H+ [endoplasmic reticulum] + NADPH [endoplasmic reticulum] + oxygen [endoplasmic reticulum] + 3.0864e-07 prot_C5E0M1 [cytoplasm] => ceramide-2' (C26) [endoplasmic reticulum] + H2O [endoplasmic reticulum] + NADP(+) [endoplasmic reticulum]
   Genes: C5E0M1_ZYGRC

1829. ceramide-2' (sphinganine:n-C26:0OH) transport
   ceramide-2' (C26) [endoplasmic reticulum] => ceramide-2' (C26) [Golgi]

1830. ceramide-2' (C26) [Golgi] SLIME rxn
   ceramide-2' (C26) [Golgi] => 0.696195 ceramide backbone [Golgi] + 0.284483 C18:0 chain [cytoplasm] + 0.396698 C26:0 chain [cytoplasm]
   Note: NOTES: pseudo-reaction part of the SLIMEr formalism (PR #112); units in mg/gDWh

1831. ceramide-2' (sphinganine:n-C26:0OH) transport (reversible)
   ceramide-2' (C26) [Golgi] => ceramide-2' (C26) [endoplasmic reticulum]

1832. ceramide-3 synthase (24C) (No1)
   ceramide-2 (C24) [endoplasmic reticulum] + H+ [endoplasmic reticulum] + NADPH [endoplasmic reticulum] + oxygen [endoplasmic reticulum] + 3.0864e-07 prot_C5E0M1 [cytoplasm] => ceramide-3 (C24) [endoplasmic reticulum] + H2O [endoplasmic reticulum] + NADP(+) [endoplasmic reticulum]
   Genes: C5E0M1_ZYGRC

1833. ceramide-3 (Phytosphingosine:n-C24:0OH) transport
   ceramide-3 (C24) [endoplasmic reticulum] => ceramide-3 (C24) [Golgi]

1834. ceramide-3 (C24) [Golgi] SLIME rxn
   ceramide-3 (C24) [Golgi] => 0.684141 ceramide backbone [Golgi] + 0.284483 C18:0 chain [cytoplasm] + 0.368644 C24:0 chain [cytoplasm]
   Note: NOTES: pseudo-reaction part of the SLIMEr formalism (PR #112); units in mg/gDWh

1835. ceramide-3 (Phytosphingosine:n-C24:0OH) transport (reversible)
   ceramide-3 (C24) [Golgi] => ceramide-3 (C24) [endoplasmic reticulum]

1836. ceramide-4 synthase (24C) (No1)
   ceramide-3 (C24) [endoplasmic reticulum] + H+ [endoplasmic reticulum] + NADPH [endoplasmic reticulum] + oxygen [endoplasmic reticulum] + 3.0864e-07 prot_C5E0M1 [cytoplasm] => ceramide-4 (C24) [endoplasmic reticulum] + H2O [endoplasmic reticulum] + NADP(+) [endoplasmic reticulum]
   Genes: C5E0M1_ZYGRC

1837. ceramide transport (reversible)
   ceramide-4 (C24) [endoplasmic reticulum] => ceramide-4 (C24) [Golgi]

1838. ceramide transport
   ceramide-4 (C24) [Golgi] => ceramide-4 (C24) [endoplasmic reticulum]

1839. ceramide-4 (C24) [Golgi] SLIME rxn
   ceramide-4 (C24) [Golgi] => 0.70014 ceramide backbone [Golgi] + 0.284483 C18:0 chain [cytoplasm] + 0.368644 C24:0 chain [cytoplasm]
   Note: NOTES: pseudo-reaction part of the SLIMEr formalism (PR #112); units in mg/gDWh

1840. ceramide-3 synthase (26C) (No1)
   ceramide-2 (C26) [endoplasmic reticulum] + H+ [endoplasmic reticulum] + NADPH [endoplasmic reticulum] + oxygen [endoplasmic reticulum] + 3.0864e-07 prot_C5E0M1 [cytoplasm] => ceramide-3 (C26) [endoplasmic reticulum] + H2O [endoplasmic reticulum] + NADP(+) [endoplasmic reticulum]
   Genes: C5E0M1_ZYGRC

1841. ceramide-3 (Phytosphingosine:n-C26:0OH) transport
   ceramide-3 (C26) [endoplasmic reticulum] => ceramide-3 (C26) [Golgi]

1842. ceramide-3 (C26) [Golgi] SLIME rxn
   ceramide-3 (C26) [Golgi] => 0.712194 ceramide backbone [Golgi] + 0.284483 C18:0 chain [cytoplasm] + 0.396698 C26:0 chain [cytoplasm]
   Note: NOTES: pseudo-reaction part of the SLIMEr formalism (PR #112); units in mg/gDWh

1843. ceramide-3 (Phytosphingosine:n-C26:0OH) transport (reversible)
   ceramide-3 (C26) [Golgi] => ceramide-3 (C26) [endoplasmic reticulum]

1844. ceramide-4 synthase (26C) (No1)
   ceramide-3 (C26) [endoplasmic reticulum] + H+ [endoplasmic reticulum] + NADPH [endoplasmic reticulum] + oxygen [endoplasmic reticulum] + 3.0864e-07 prot_C5E0M1 [cytoplasm] => ceramide-4 (C26) [endoplasmic reticulum] + H2O [endoplasmic reticulum] + NADP(+) [endoplasmic reticulum]
   Genes: C5E0M1_ZYGRC

1845. ceramide transport (reversible)
   ceramide-4 (C26) [endoplasmic reticulum] => ceramide-4 (C26) [Golgi]

1846. ceramide transport
   ceramide-4 (C26) [Golgi] => ceramide-4 (C26) [endoplasmic reticulum]

1847. ceramide-4 (C26) [Golgi] SLIME rxn
   ceramide-4 (C26) [Golgi] => 0.728194 ceramide backbone [Golgi] + 0.284483 C18:0 chain [cytoplasm] + 0.396698 C26:0 chain [cytoplasm]
   Note: NOTES: pseudo-reaction part of the SLIMEr formalism (PR #112); units in mg/gDWh

1848. draw_prot_C5E0M5
   33.0321 prot_pool => prot_C5E0M5  (cytoplasm)
   Genes: COQ5 [C5E0M5_ZYGRC]

1849. draw_prot_C5E0P0
   47.2627 prot_pool => prot_C5E0P0  (cytoplasm)
   Genes: C5E0P0_ZYGRC

1850. draw_prot_C5E0P4
   93.7656 prot_pool => prot_C5E0P4  (cytoplasm)
   Genes: C5E0P4_ZYGRC

1851. draw_prot_C5E0Q5
   103.482 prot_pool => prot_C5E0Q5  (cytoplasm)
   Genes: C5E0Q5_ZYGRC

1852. draw_prot_C5E0S4
   54.675 prot_pool => prot_C5E0S4  (cytoplasm)
   Genes: C5E0S4_ZYGRC

1853. draw_prot_C5E0T0
   24.8635 prot_pool => prot_C5E0T0  (cytoplasm)
   Genes: C5E0T0_ZYGRC

1854. draw_prot_C5E0X4
   32.3542 prot_pool => prot_C5E0X4  (cytoplasm)
   Genes: C5E0X4_ZYGRC

1855. draw_prot_C5E0Z8
   64.1495 prot_pool => prot_C5E0Z8  (cytoplasm)
   Genes: C5E0Z8_ZYGRC

1856. draw_prot_C5E105
   21.6467 prot_pool => prot_C5E105  (cytoplasm)
   Genes: C5E105_ZYGRC

1857. draw_prot_C5E113
   41.1198 prot_pool => prot_C5E113  (cytoplasm)
   Genes: C5E113_ZYGRC

1858. draw_prot_C5E137
   64.3329 prot_pool => prot_C5E137  (cytoplasm)
   Genes: C5E137_ZYGRC

1859. draw_prot_C5E138
   15.5299 prot_pool => prot_C5E138  (cytoplasm)
   Genes: C5E138_ZYGRC

1860. superoxide:superoxide oxidoreductase (No1)
   2 H+ + 2 superoxide + 2.7778e-09 prot_C5E138 => hydrogen peroxide + oxygen  (cytoplasm)
   Genes: C5E138_ZYGRC

1861. superoxide:superoxide oxidoreductase (reversible) (No1)
   hydrogen peroxide + oxygen + 2.7778e-09 prot_C5E138 => 2 H+ + 2 superoxide  (cytoplasm)
   Genes: C5E138_ZYGRC

1862. draw_prot_C5E143
   48.4118 prot_pool => prot_C5E143  (cytoplasm)
   Genes: C5E143_ZYGRC

1863. draw_prot_C5E154
   39.31 prot_pool => prot_C5E154  (cytoplasm)
   Genes: C5E154_ZYGRC

1864. draw_prot_C5E179
   79.1406 prot_pool => prot_C5E179  (cytoplasm)
   Genes: C5E179_ZYGRC

1865. draw_prot_C5E184
   44.9657 prot_pool => prot_C5E184  (cytoplasm)
   Genes: ZYRO0G18876g [C5E184_ZYGRC]

1866. draw_prot_C5E1C4
   41.3664 prot_pool => prot_C5E1C4  (cytoplasm)
   Genes: ZYRO0G19866g [C5E1C4_ZYGRC]

1867. draw_prot_C5E1E5
   20.1061 prot_pool => prot_C5E1E5  (cytoplasm)
   Genes: C5E1E5_ZYGRC

1868. draw_prot_C5E1H2
   33.6894 prot_pool => prot_C5E1H2  (cytoplasm)
   Genes: ZYRO0G20944g [C5E1H2_ZYGRC]

1869. draw_prot_C5E1I0
   66.0588 prot_pool => prot_C5E1I0  (cytoplasm)
   Genes: C5E1I0_ZYGRC

1870. draw_prot_C5E1L8
   39.8807 prot_pool => prot_C5E1L8  (cytoplasm)
   Genes: C5E1L8_ZYGRC

1871. draw_prot_C5E1M3
   85.2317 prot_pool => prot_C5E1M3  (cytoplasm)
   Genes: C5E1M3_ZYGRC

1872. draw_prot_C5E1N0
   22.2919 prot_pool => prot_C5E1N0  (cytoplasm)
   Genes: ALG13 [C5E1N0_ZYGRC]

1873. draw_prot_C5E1N5
   67.6409 prot_pool => prot_C5E1N5  (cytoplasm)
   Genes: ZYRO0G22462g [C5E1N5_ZYGRC]

1874. draw_prot_C5E1Q1
   44.6346 prot_pool => prot_C5E1Q1  (cytoplasm)
   Genes: C5E1Q1_ZYGRC

1875. draw_prot_C5E1R2
   37.9307 prot_pool => prot_C5E1R2  (cytoplasm)
   Genes: C5E1R2_ZYGRC

1876. draw_prot_C5E1U9
   25.796 prot_pool => prot_C5E1U9  (cytoplasm)
   Genes: C5E1U9_ZYGRC

1877. draw_prot_C5E1V4
   56.6315 prot_pool => prot_C5E1V4  (cytoplasm)
   Genes: C5E1V4_ZYGRC

1878. 3-hexaprenyl-4,5-dihydroxybenzoate hydroxylase (No2)
   pmet_r_0043 + 1.3643e-05 prot_C5E1V4 => 3-hexaprenyl-4,5-dihydroxybenzoic acid  (cytoplasm)
   Genes: C5E1V4_ZYGRC

1879. draw_prot_C5E1V5
   11.3731 prot_pool => prot_C5E1V5  (cytoplasm)
   Genes: C5E1V5_ZYGRC

1880. draw_prot_C5E3V3
   40.2121 prot_pool => prot_C5E3V3  (cytoplasm)
   Genes: C5E3V3_ZYGRC

1881. draw_prot_C5E3V4
   19.5111 prot_pool => prot_C5E3V4  (cytoplasm)
   Genes: C5E3V4_ZYGRC

1882. draw_prot_C5E3W6
   28.097 prot_pool => prot_C5E3W6  (cytoplasm)
   Genes: C5E3W6_ZYGRC

1883. draw_prot_C5E3W9
   34.9376 prot_pool => prot_C5E3W9  (cytoplasm)
   Genes: C5E3W9_ZYGRC

1884. draw_prot_C5E3Z9
   62.538 prot_pool => prot_C5E3Z9  (cytoplasm)
   Genes: C5E3Z9_ZYGRC

1885. draw_prot_C5E400
   88.5654 prot_pool => prot_C5E400  (cytoplasm)
   Genes: C5E400_ZYGRC

1886. draw_prot_C5E412
   68.6373 prot_pool => prot_C5E412  (cytoplasm)
   Genes: C5E412_ZYGRC

1887. draw_prot_C5E450
   103.725 prot_pool => prot_C5E450  (cytoplasm)
   Genes: C5E450_ZYGRC

1888. Calcium-transporting ATPase 2 (EC 3.6.3.8) (Golgi Ca(2+)-ATPase) (No1)
   H2O [Golgi] + Ca(2+) [cytoplasm] + ATP [Golgi] + 7.8468e-07 prot_C5E450 [cytoplasm] => H+ [Golgi] + phosphate [Golgi] + Ca(2+) [Golgi] + ADP [Golgi]
   Genes: C5E450_ZYGRC

1889. draw_prot_C5E451
   45.387 prot_pool => prot_C5E451  (cytoplasm)
   Genes: C5E451_ZYGRC